Lipoprotein biosynthesis (diacylglyceryl transfer) in Pedobacter westerhofensis

Class: Protein modification. Proteins placed by automatic annotation (unreviewed entries).

Member: phosphatidylglycerol--prolipoprotein diacylglyceryl transferase (EC 2.5.1.145). Genes: lgt (SAMN06265348_105172, A0A521DB83)
  L-cysteinyl-[prolipoprotein] + a 1,2-diacyl-sn-glycero-3-phospho-(1'-sn-glycerol) = an S-1,2-diacyl-sn-glyceryl-L-cysteinyl-[prolipoprotein] + sn-glycerol 1-phosphate + H(+) [RHEA:56712]
